Base excision repair - Shewanella xiamenensis
KEGG pathway sxm03410
Organism: Shewanella xiamenensis (Prokaryotes > Bacteria > other Gammaproteobacteria > Shewanella)
Derived from the reference map by orthology, which does not show that the pathway is active here.
Class: Genetic Information Processing > Replication and repair

[Genes]
* nth (MKD32_09365): endonuclease III [K10773; EC 3.2.2.-, 4.2.99.18]
* ung (MKD32_04755): uracil-DNA glycosylase [K03648; EC 3.2.2.27]
* mutY (MKD32_06145): A/G-specific adenine glycosylase [K03575; EC 3.2.2.31]
* mutM (MKD32_20285): bifunctional DNA-formamidopyrimidine glycosylase/DNA-(apurinic or apyrimidinic site) lyase [K10563; EC 3.2.2.23, 4.2.99.18]
* MKD32_07190: helix-turn-helix domain-containing protein [K13529; EC 3.2.2.21]
* MKD32_00045: DNA-3-methyladenine glycosylase I [K01246; EC 3.2.2.20]
* xthA (MKD32_07610): exodeoxyribonuclease III [K01142; EC 3.1.11.2]
* polA (MKD32_20390): DNA polymerase I [K02335; EC 2.7.7.7]
* recJ (MKD32_16555): single-stranded-DNA-specific exonuclease RecJ [K07462; EC 3.1.-.-]
* ligA (MKD32_07905): NAD-dependent DNA ligase LigA [K01972; EC 6.5.1.2]
